Organism: Shigella dysenteriae Sd197, genome GCF_000012005.1 (Gammaproteobacteria); 3 of 5 orthologous groups of one pathway present.

- DeoD, Purine-nucleoside phosphorylase (COG0813; EC 2.4.2.1): SDY_RS23000 (WP_000224880.1, 239 aa)
- Apt, Adenine/guanine phosphoribosyltransferases (COG0503; EC 2.4.2.7): SDY_RS02220 (WP_000127356.1, 183 aa), SDY_RS02340 (WP_001291990.1, 152 aa)
- HptA, Hypoxanthine-guanine phosphoribosyltransferase (COG0634; EC 2.4.2.8): SDY_RS00160 (WP_000683335.1, 178 aa)
Not found in this genome: XapA (COG0005), Hpt1 (COG2236)

Pathway or system: Purine salvage.
